AGORA2 Anaerosalibacter bizertensis Med78 601 WT 4W RMD 3: Cholesterol metabolism
Organism: Anaerosalibacter bizertensis Med78 601 WT 4W RMD 3
4 reactions and 4 genes.

1. Dimethylallyltranstransferase, EC 2.5.1.1
   Dimethylallyl diphosphate + Isopentenyl diphosphate => Geranyl diphosphate + Diphosphate  (cytosol)
   Genes: unknown gene and Anaerosalibacter_bizertensis_Med78_601_WT_4W_RMD_3.RAST.CDS.1657 and unknown genes

2. Geranyltranstransferase, EC 2.5.1.10
   Geranyl diphosphate + Isopentenyl diphosphate => Farnesyl diphosphate + Diphosphate  (cytosol)
   Genes: Anaerosalibacter_bizertensis_Med78_601_WT_4W_RMD_3.RAST.CDS.1657 and unknown genes

3. Farnesyltranstransferase, EC 2.5.1.29
   Farnesyl diphosphate + Isopentenyl diphosphate => 2-trans,6-trans,10-trans-geranylgeranyl diphosphate(3-) + Diphosphate  (cytosol)
   Genes: Anaerosalibacter_bizertensis_Med78_601_WT_4W_RMD_3.RAST.CDS.2402

4. Farnesyltranstransferase (Trans, Trans, Cis-Geranylgeranyl Diphosphate-Generating), EC 2.5.1.-
   Farnesyl diphosphate + Isopentenyl diphosphate => Diphosphate + trans,trans,cis-Geranylgeranyl diphosphate  (cytosol)
   Genes: Anaerosalibacter_bizertensis_Med78_601_WT_4W_RMD_3.RAST.CDS.1750 or Anaerosalibacter_bizertensis_Med78_601_WT_4W_RMD_3.RAST.CDS.32